Caprolactam degradation - Mycobacterium shinjukuense
KEGG pathway mshj00930
Organism: Mycobacterium shinjukuense (Prokaryotes > Bacteria > Actinomycetota > Mycobacterium)
Projected from a reference pathway through KEGG orthologs, so not all of it need apply to this organism.
Class: Metabolism > Xenobiotics biodegradation and metabolism

Reactions
  5-Carboxy-2-pentenoyl-CoA => (3S)-3-Hydroxyadipyl-CoA. 5-Carboxy-2-pentenoyl-CoA + H2O <=> (3S)-3-Hydroxyadipyl-CoA (R06942, EC 4.2.1.17). Catalysed by enoyl-CoA hydratase: echA8 (MSHI_02700), echA17 (MSHI_06440), echA12 (MSHI_17380); 3-hydroxyacyl-CoA dehydrogenase / enoyl-CoA hydratase / 3-hydroxybutyryl-CoA epimerase: fadB (MSHI_40980).
  (3S)-3-Hydroxyadipyl-CoA => 3-Oxoadipyl-CoA. (3S)-3-Hydroxyadipyl-CoA + NAD+ <=> 3-Oxoadipyl-CoA + NADH + H+ (R06941, EC 1.1.1.35). Catalysed by 3-hydroxyacyl-CoA dehydrogenase / enoyl-CoA hydratase / 3-hydroxybutyryl-CoA epimerase: fadB.
  Cyclohexane => Cyclohexanol. Cyclohexane + Oxygen + NADH + H+ <=> Cyclohexanol + NAD+ + H2O (R06945, EC 1.14.15.3). Catalysed by alkane 1-monooxygenase: alkB (MSHI_24800).
